L-proline degradation into L-glutamate in Flexivirga aerilata

Class: Amino-acid degradation. Proteins placed by automatic annotation (unreviewed entries).

Sub-pathway: L-glutamate from L-proline
Step 1 of 2: proline dehydrogenase (EC 1.5.5.2). Genes: HJ588_01405 (A0A849ADT9)
  L-proline + a quinone = (S)-1-pyrroline-5-carboxylate + a quinol + H(+) [RHEA:23784]
Step 2 of 2: L-glutamate gamma-semialdehyde dehydrogenase (EC 1.2.1.88). Genes: pruA (HJ588_13315, A0A849AL43)
  L-glutamate 5-semialdehyde + NAD(+) + H2O = L-glutamate + NADH + 2 H(+) [RHEA:30235]
